Organism: Alloalcanivorax dieselolei B5, genome GCF_000300005.1 (Gammaproteobacteria); 17 of 20 orthologous groups of one pathway present.

- PurF, Glutamine phosphoribosylpyrophosphate amidotransferase (COG0034; EC 2.4.2.14): B5T_RS12980 (WP_014994965.1, 507 aa)
- PurD, Phosphoribosylamine-glycine ligase (COG0151; EC 6.3.4.13): B5T_RS04970 (WP_014993373.1, 428 aa)
- PurN, Folate-dependent phosphoribosylglycinamide formyltransferase (COG0299; EC 2.1.2.2): B5T_RS14395 (WP_014995249.1, 218 aa)
- PurT, Formate-dependent phosphoribosylglycinamide formyltransferase (COG0027; EC 2.1.2.-): B5T_RS06865 (WP_014993761.1, 393 aa)
- PurU, Formyltetrahydrofolate hydrolase (COG0788; EC 3.5.1.10): B5T_RS13970 (WP_014995164.1, 290 aa)
- PurL1, Phosphoribosylformylglycinamidine (FGAM) synthase, synthetase domain (COG0046; EC 6.3.5.3): B5T_RS06880 (WP_014993764.1, 1297 aa)
- PurL2, Phosphoribosylformylglycinamidine (FGAM) synthase, glutamine amidotransferase domain (COG0047; EC 6.3.5.3): B5T_RS06880 (WP_014993764.1, 1297 aa)
- PurM, Phosphoribosylaminoimidazole (AIR) synthetase (COG0150; EC 6.3.3.1): B5T_RS14390 (WP_014995248.1, 347 aa)
- PurK, Phosphoribosylaminoimidazole carboxylase (NCAIR synthetase) (COG0026; EC 6.3.4.18): B5T_RS00765 (WP_014992523.1, 367 aa)
- PurE, Phosphoribosylcarboxyaminoimidazole (NCAIR) mutase (COG0041; EC 5.4.99.18): B5T_RS00760 (WP_026948870.1, 163 aa)
- PurC, Phosphoribosylaminoimidazole-succinocarboxamide (SAICAR) synthase (COG0152; EC 6.3.2.6): B5T_RS15875 (WP_014995541.1, 239 aa)
- PurB, Adenylosuccinate lyase (COG0015; EC 4.3.2.2): B5T_RS05105 (WP_014993400.1, 461 aa), B5T_RS09705 (WP_014994322.1, 455 aa)
- PurH, Phosphoribosylaminoimidazolecarboxamide formyltransferase (AICAR transformylase) (COG0138; EC 2.1.2.3): B5T_RS04975 (WP_014993374.1, 529 aa)
- PurA, Adenylosuccinate synthase (COG0104; EC 6.3.4.4): B5T_RS03825 (WP_014993145.1, 430 aa)
- GuaB, IMP dehydrogenase/GMP reductase (COG0516; EC 1.1.1.205): B5T_RS05925 (WP_014993567.1, 489 aa)
- GuaA1, GMP synthase, glutamine amidotransferase domain (COG0518; EC 6.3.5.2): B5T_RS00085 (WP_014992387.1, 241 aa), B5T_RS05930 (WP_014993568.1, 523 aa), B5T_RS06605 (WP_014993709.1, 236 aa), B5T_RS19555 (WP_014996251.1, 233 aa)
- GuaA2, GMP synthase, PP-ATPase domain/subunit (COG0519; EC 6.3.5.2): B5T_RS05930 (WP_014993568.1, 523 aa)
Not found in this genome: PurS (COG1828), PurP (COG1759), PurO (COG3363)

Pathway or system: Purine biosynthesis.
